Coenzyme metabolism > chlorophyll metabolism > chlorophyll biosynthesis > Mg-protoporphyrin IX O-methyltransferase (CHLM)
Populus trichocarpa, MapMan bin assignment (PLAZA 5.0)

Identifier: 7.13.1.2
Parent bin: Coenzyme metabolism > chlorophyll metabolism > chlorophyll biosynthesis

Genes assigned to this bin (2):
- LOC7456652 (floricaula/leafy homolog)
- LOC7454600 (magnesium protoporphyrin IX methyltransferase, chloroplastic)
